L-leucine biosynthesis in Glaucomycena venus

Class: Amino-acid biosynthesis. Proteins placed by automatic annotation (unreviewed entries).

Sub-pathway: L-leucine from 3-methyl-2-oxobutanoate
Step 2 of 4: 3-isopropylmalate dehydratase (EC 4.2.1.33). Genes: MVEN_01366000 (A0A8H6XY27), MVEN_01264300 (A0A8H6Y6X7)
  (2R,3S)-3-isopropylmalate = (2S)-2-isopropylmalate [RHEA:32287]
